D-alanine biosynthesis in Gordonibacter massiliensis (ex Traore et al. 2017)

Class: Amino-acid biosynthesis. Proteins placed by automatic annotation (unreviewed entries).

Sub-pathway: D-alanine from L-alanine
Step 1 of 1: alanine racemase (EC 5.1.1.1). Genes: alr (H7313_04445, A0A842JH56)
  L-alanine = D-alanine [RHEA:20249]
